# Flagellar assembly - Actinobacteria bacterium
KEGG pathway abai02040
Organism: Actinobacteria bacterium (Prokaryotes > Bacteria > Actinomycetota > unclassified Actinomycetes)
The steps and any description are KEGG's general ones. This genome's genes are matched to them by orthology.
Only part of this genome's gene assignments is listed here.
Class: Cellular Processes > Cell motility

Genes
IMCC26256_11790: RNA polymerase, sigma 28 subunit, SigD/FliA/WhiG [K02405]
